MapMan bin: Redox homeostasis > tocopherol biosynthesis > phytyl-phosphate kinase (VTE6)
Species: Elaeis guineensis
Database: MapMan bin assignment (PLAZA 5.0)
Identifier: 10.6.8
Parent bin: Redox homeostasis > tocopherol biosynthesis

Genes assigned to this bin (1):
- p5.00_sc00059_p0096
